AGORA2 Paeniclostridium sordellii UMC4404: Alanine and aspartate metabolism
Organism: Paeniclostridium sordellii UMC4404
6 reactions and 12 genes.
Reactions are grouped by the subsystem they have in other AGORA2 strains.

1. Alanine Racemase, EC 5.1.1.1
   L-alanine <=> D-alanine  (cytoplasm)
   Genes: Paeniclostridium_sordellii_UMC4404__.RAST.CDS.1825 or Paeniclostridium_sordellii_UMC4404__.RAST.CDS.3431

2. D-alanine--D-alanine ligase (EC 6.3.2.4)
   2 D-alanine + ATP => ADP + D-Alanyl-D-alanine + H+ + phosphate  (cytoplasm)

3. asparagine synthetase, EC 6.3.1.1
   L-aspartate + ATP + Ammonium => AMP + L-asparagine + H+ + Diphosphate  (cytoplasm)
   Genes: Paeniclostridium_sordellii_UMC4404__.RAST.CDS.2220

4. L-Asparagine Amidohydrolase / Cyanoamino Acid Metabolism / Nitrogen Metabolism Ec:3.5.1.1 Ec:3.5.1.38
   L-asparagine + H2O => L-aspartate + Ammonium  (cytoplasm)
   Genes: Paeniclostridium_sordellii_UMC4404__.RAST.CDS.2965

5. L-aspartase, EC 4.3.1.1
   L-aspartate => Fumarate + Ammonium  (cytoplasm)

6. Aspartate Transaminase, EC 2.6.1.1
   2-Oxoglutarate + L-aspartate <=> L-glutamate + Oxaloacetate  (cytoplasm)
   Genes: Paeniclostridium_sordellii_UMC4404__.RAST.CDS.2187 or Paeniclostridium_sordellii_UMC4404__.RAST.CDS.146 or Paeniclostridium_sordellii_UMC4404__.RAST.CDS.2411 or Paeniclostridium_sordellii_UMC4404__.RAST.CDS.2745 or Paeniclostridium_sordellii_UMC4404__.RAST.CDS.1787 or Paeniclostridium_sordellii_UMC4404__.RAST.CDS.3505 or Paeniclostridium_sordellii_UMC4404__.RAST.CDS.2565 or Paeniclostridium_sordellii_UMC4404__.RAST.CDS.3387